TRNA-queuosine biosynthesis in Gracilimonas mengyeensis

Class: tRNA modification. Proteins placed by automatic annotation (unreviewed entries).

Member: tRNA-guanosine(34) preQ1 transglycosylase (EC 2.4.2.29). Genes: tgt (SAMN06265219_10519, A0A521CBI5)
  7-aminomethyl-7-carbaguanine + guanosine(34) in tRNA = 7-aminomethyl-7-carbaguanosine(34) in tRNA + guanine [RHEA:24104]
Member: S-adenosylmethionine:tRNA ribosyltransferase-isomerase (EC 2.4.99.17). Genes: queA (SAMN06265219_10573, A0A521CDY1), queA (SAMN06265219_1209, A0A521FKE6)
  7-aminomethyl-7-carbaguanosine(34) in tRNA + S-adenosyl-L-methionine = epoxyqueuosine(34) in tRNA + adenine + L-methionine + 2 H(+) [RHEA:32155]
Member: epoxyqueuosine reductase (EC 1.17.99.6). Genes: queG (SAMN06265219_107202, A0A521D8C2)
  epoxyqueuosine(34) in tRNA + AH2 = queuosine(34) in tRNA + A + H2O [RHEA:32159]
